A KEGG organism pathway
Organism: Vibrio metoecus (Prokaryotes > Bacteria > other Gammaproteobacteria > Vibrio)
The steps and any description are KEGG's general ones. This genome's genes are matched to them by orthology.

Reaction sequence 1:
1) D-Erythrose 4-phosphate <=> 4-Phospho-D-erythronate. D-Erythrose 4-phosphate + NAD+ + H2O <=> 4-Phospho-D-erythronate + NADH + H+ (R01825, EC 1.2.1.72). Catalysed by D-erythrose 4-phosphate dehydrogenase: epd (QYQ96_11360).
2) 4-Phospho-D-erythronate <=> 2-Oxo-3-hydroxy-4-phosphobutanoate. 4-Phospho-D-erythronate + NAD+ <=> 2-Oxo-3-hydroxy-4-phosphobutanoate + NADH + H+ (R04210, EC 1.1.1.290). Catalysed by erythronate-4-phosphate dehydrogenase: QYQ96_03905.
3) 2-Oxo-3-hydroxy-4-phosphobutanoate <=> O-Phospho-4-hydroxy-L-threonine. O-Phospho-4-hydroxy-L-threonine + 2-Oxoglutarate <=> 2-Oxo-3-hydroxy-4-phosphobutanoate + L-Glutamate (R05085, EC 2.6.1.52). Catalysed by phosphoserine aminotransferase: serC (QYQ96_08110).
4) O-Phospho-4-hydroxy-L-threonine => 2-Amino-3-oxo-4-phosphonooxybutyrate. O-Phospho-4-hydroxy-L-threonine + NAD+ <=> 2-Amino-3-oxo-4-phosphonooxybutyrate + NADH + H+ (R05681, EC 1.1.1.262). Catalysed by 4-hydroxythreonine-4-phosphate dehydrogenase: pdxA (QYQ96_11560).
5) 2-Amino-3-oxo-4-phosphonooxybutyrate => 3-Amino-2-oxopropyl phosphate. 2-Amino-3-oxo-4-phosphonooxybutyrate <=> 3-Amino-2-oxopropyl phosphate + CO2 (R07406, EC 1.1.1.262). Catalysed by 4-hydroxythreonine-4-phosphate dehydrogenase: pdxA.
6) 3-Amino-2-oxopropyl phosphate => Pyridoxine phosphate. 3-Amino-2-oxopropyl phosphate + 1-Deoxy-D-xylulose 5-phosphate <=> Pyridoxine phosphate + Orthophosphate + 2 H2O (R05838, EC 2.6.99.2). Catalysed by pyridoxine 5-phosphate synthase: pdxJ (QYQ96_02195).
7) Pyridoxine phosphate => Pyridoxal phosphate. Pyridoxine phosphate + Oxygen <=> Hydrogen peroxide + Pyridoxal phosphate (R00278, EC 1.4.3.5). Catalysed by pyridoxamine 5'-phosphate oxidase: pdxH (QYQ96_17600).

Further reactions:
* O-Phospho-4-hydroxy-L-threonine => 4-Hydroxy-L-threonine. O-Phospho-4-hydroxy-L-threonine + H2O <=> 4-Hydroxy-L-threonine + Orthophosphate (R05086, EC 4.2.3.1). Catalysed by threonine synthase: thrC (QYQ96_02635).
* Pyridoxal phosphate => Pyridoxal. Pyridoxal phosphate + H2O <=> Pyridoxal + Orthophosphate (R00173, EC 3.1.3.74). Catalysed by pyridoxal phosphatase: QYQ96_19045; sugar-phosphatase / pyridoxal phosphatase: QYQ96_00580.
* Pyridoxine <=> Pyridoxal. Pyridoxine + Oxygen <=> Pyridoxal + Hydrogen peroxide (R01711, EC 1.4.3.5). Catalysed by pyridoxamine 5'-phosphate oxidase: pdxH.
* Pyridoxine phosphate => Pyridoxine. Pyridoxine + Orthophosphate <=> Pyridoxine phosphate + H2O (R01911, EC 3.1.3.74). Catalysed by sugar-phosphatase / pyridoxal phosphatase: QYQ96_00580.
* Pyridoxamine phosphate => Pyridoxal phosphate. Pyridoxamine phosphate + H2O + Oxygen <=> Pyridoxal phosphate + Ammonia + Hydrogen peroxide (R00277, EC 1.4.3.5). Catalysed by pyridoxamine 5'-phosphate oxidase: pdxH.
* Pyridoxamine <=> Pyridoxal. Pyridoxamine + H2O + Oxygen <=> Pyridoxal + Ammonia + Hydrogen peroxide (R01710, EC 1.4.3.5). Catalysed by pyridoxamine 5'-phosphate oxidase: pdxH.

The pathway described above: Vitamin B6 metabolism - Vibrio metoecus
KEGG pathway vmt00750
Class: Metabolism > Metabolism of cofactors and vitamins

Modules complete in this genome:
* Pyridoxal phosphate biosynthesis, erythrose-4P => pyridoxal-P (M00124)
